UMP biosynthesis via de novo pathway in Novosphingobium barchaimii LL02

Class: Pyrimidine metabolism. Proteins placed by automatic annotation (unreviewed entries).

Sub-pathway: (S)-dihydroorotate from bicarbonate
Step 1 of 3: carbamoyl-phosphate synthase (glutamine-hydrolyzing) (EC 6.3.5.5); glutaminase (EC 3.5.1.2). Genes: carA (V474_09885, A0A0J7Y6H0)
  hydrogencarbonate + L-glutamine + 2 ATP + H2O = carbamoyl phosphate + L-glutamate + 2 ADP + phosphate + 2 H(+) [RHEA:18633]
  L-glutamine + H2O = L-glutamate + NH4(+) [RHEA:15889]
Step 1 of 3: carbamoyl-phosphate synthase (glutamine-hydrolyzing) (EC 6.3.5.5); carbamoyl-phosphate synthase (ammonia) (EC 6.3.4.16). Genes: carB (V474_09870, A0A0J7Y762)
  hydrogencarbonate + L-glutamine + 2 ATP + H2O = carbamoyl phosphate + L-glutamate + 2 ADP + phosphate + 2 H(+) [RHEA:18633]
  hydrogencarbonate + NH4(+) + 2 ATP = carbamoyl phosphate + 2 ADP + phosphate + 2 H(+) [RHEA:18029]
Step 2 of 3: aspartate carbamoyltransferase (EC 2.1.3.2). Genes: pyrB (V474_00555, A0A0J8B1F3)
  carbamoyl phosphate + L-aspartate = N-carbamoyl-L-aspartate + phosphate + H(+) [RHEA:20013]

Sub-pathway: orotate from (S)-dihydroorotate (quinone route)
Step 1 of 1: dihydroorotate dehydrogenase (quinone) (EC 1.3.5.2). Genes: pyrD (V474_24725, A0A0J7XM62)
  (S)-dihydroorotate + a quinone = orotate + a quinol [RHEA:30187]

Sub-pathway: UMP from orotate
Step 1 of 2: orotate phosphoribosyltransferase (EC 2.4.2.10). Genes: pyrE (V474_19210, A0A0J7XVP3)
  orotidine 5'-phosphate + diphosphate = orotate + 5-phospho-alpha-D-ribose 1-diphosphate [RHEA:10380]
Step 2 of 2: orotidine-5'-phosphate decarboxylase (EC 4.1.1.23). Genes: pyrF (V474_12275, A0A0J7Y7M2)
  orotidine 5'-phosphate + H(+) = UMP + CO2 [RHEA:11596]
